A KEGG organism pathway
Organism: Caloenas nicobarica (Nicobar pigeon) (Eukaryotes > Animals > Birds > other Neoaves)
Projected from a reference pathway through KEGG orthologs, so not all of it need apply to this organism.
Only part of this genome's gene assignments is listed here.

[Interactions and regulation (reference wiring, genes placed by orthology)]
  INS activates IGF1R.
  IGF1 activates IGF1R.
  Progesterone is linked to PGR, AR and AURKA (relation type not given).
  AURKA activates CPEB2 group (CPEB2, CPEB3, CPEB1, CPEB4) by phosphorylation.
  PLK1 activates CPEB2 group by phosphorylation.
  MOS activates MAP2K1 by phosphorylation.
  MAP2K1 activates MAPK1 by phosphorylation.
  MAPK1 activates RPS6KA3 group (RPS6KA3, RPS6KA2, RPS6KA6, RPS6KA1) by phosphorylation.
  RPS6KA3 group activates BUB1 by phosphorylation.
  BUB1 activates MAD2L1/MAD1L1/MAD2L2.
  BUB1 acts indirectly on SGO1.
  MAD2L1/MAD1L1/MAD2L2 inhibits ANAPC1 group (ANAPC1, ANAPC2, CDC27, ANAPC4, ANAPC5, CDC16, ANAPC7, CDC23, ANAPC10, ANAPC11, CDC26, ANAPC13, ANAPC15, ANAPC16) by phosphorylation.
  SGO1 binds the complex of PPP2R5A group (PPP2R5A, PPP2R5D, PPP2R5E, PPP2R5C) + PPP2R1A/PPP2CB/PPP2CA.
  The complex of PPP2R5A group + PPP2R1A/PPP2CB/PPP2CA activates REC8.
  CALM2 group (CALM2, CALM1, CALML4, 135995068 [CALM]) activates PPP3CA group (PPP3CA, PPP3CB, PPP3CC, PPP3R1) and CAMK2D group (CAMK2D, CAMK2G, CAMK2A, CAMK2B).
  PPP3CA group activates the complex of ANAPC1 group + CDC20 by dephosphorylation.
  The complex of ANAPC1 group + CDC20 inhibits PTTG1 and CCNB1 by ubiquitination.
  PTTG1 inhibits ESPL1.
  ESPL1 inhibits REC8.
  The complex of RBX1/CUL1/SKP1 + BTRC/FBXW11 inhibits FBXO5.
  FBXO5 inhibits CDC20.
  The complex of CCNE2/CCNE1 + CDK2 inhibits ANAPC1 group by phosphorylation.
  The complex of ANAPC1 group + CDC20 inhibits CCNB2 by ubiquitination.
  The complex of CDK1 + CCNB2 activates SLK and CPEB2 group by phosphorylation.
  SLK activates PLK1 by phosphorylation.
  The complex of ANAPC1 group + CDC20 inhibits CCNB2 and PTTG1 by ubiquitination.

[Genes]
  CDK1 (135990981): cyclin-dependent kinase 1 [K02087; EC 2.7.11.22, 2.7.11.23]
  BUB1 (135987464): checkpoint serine/threonine-protein kinase [K02178; EC 2.7.11.1]
  CALM2 (135986695): calmodulin [K02183]
  CALM1 (135989909): calmodulin [K02183]
  CALML4 (135992725): calmodulin [K02183]
  135995068: calmodulin [K02183]
  CDK2 (136000449): cyclin-dependent kinase 2 [K02206; EC 2.7.11.22]
  ESPL1 (136000405): separase [K02365; EC 3.4.22.49]
  MAD2L1 (135988666): mitotic spindle assembly checkpoint protein MAD2 [K02537]
  CPEB2 (135988316): cytoplasmic polyadenylation element-binding protein [K02602]
  CPEB3 (135991024): cytoplasmic polyadenylation element-binding protein [K02602]
  CPEB1 (135992441): cytoplasmic polyadenylation element-binding protein [K02602]
  CPEB4 (135994028): cytoplasmic polyadenylation element-binding protein [K02602]
  SKP1 (135993884): S-phase kinase-associated protein 1 [K03094]
  CUL1 (135985090): cullin 1 [K03347]
  ANAPC1 (135986756): anaphase-promoting complex subunit 1 [K03348]
  ANAPC2 (135996424): anaphase-promoting complex subunit 2 [K03349]
  CDC27 (135997961): anaphase-promoting complex subunit 3 [K03350]
  ANAPC4 (135988325): anaphase-promoting complex subunit 4 [K03351]
  ANAPC5 (135995277): anaphase-promoting complex subunit 5 [K03352]
  CDC16 (135987881): anaphase-promoting complex subunit 6 [K03353]
  ANAPC7 (135995425): anaphase-promoting complex subunit 7 [K03354]
  CDC23 (135993770): anaphase-promoting complex subunit 8 [K03355]
  ANAPC10 (135988625): anaphase-promoting complex subunit 10 [K03357]
  ANAPC11 (135996134): anaphase-promoting complex subunit 11 [K03358]
  CDC26 (135996558): anaphase-promoting complex subunit 12 [K03359]
  BTRC (135990683): F-box and WD-40 domain protein 1/11 [K03362]
  FBXW11 (135993986): F-box and WD-40 domain protein 1/11 [K03362]
  CDC20 (136001355): cell division cycle 20, cofactor of APC complex [K03363]
  PPP2R1A (136000747): serine/threonine-protein phosphatase 2A regulatory subunit A [K03456]
  RBX1 (136000471): E3 ubiquitin-protein ligase RBX1 [K03868; EC 2.3.2.32]
  PRKACB (136001592): protein kinase A [K04345; EC 2.7.11.11]
  PPP3CA (135988127): serine/threonine-protein phosphatase 2B catalytic subunit [K04348; EC 3.1.3.16]
  PPP3CB (135990667): serine/threonine-protein phosphatase 2B catalytic subunit [K04348; EC 3.1.3.16]
  PPP3CC (135998372): serine/threonine-protein phosphatase 2B catalytic subunit [K04348; EC 3.1.3.16]
  MOS (135986156): proto-oncogene serine/threonine-protein kinase mos [K04367; EC 2.7.11.1]
  MAP2K1 (135992383): mitogen-activated protein kinase kinase 1 [K04368; EC 2.7.12.2]
  MAPK1 (135995149): mitogen-activated protein kinase 1/3 [K04371; EC 2.7.11.24]
  RPS6KA3 (135985676): ribosomal protein S6 kinase alpha-1/2/3/6 [K04373; EC 2.7.11.1]
  RPS6KA2 (135986470): ribosomal protein S6 kinase alpha-1/2/3/6 [K04373; EC 2.7.11.1]
  RPS6KA6 (135993624): ribosomal protein S6 kinase alpha-1/2/3/6 [K04373; EC 2.7.11.1]
  RPS6KA1 (135997867): ribosomal protein S6 kinase alpha-1/2/3/6 [K04373; EC 2.7.11.1]
  PPP2CB (135988129): serine/threonine-protein phosphatase 2A catalytic subunit [K04382; EC 3.1.3.16]
  PPP2CA (135993874): serine/threonine-protein phosphatase 2A catalytic subunit [K04382; EC 3.1.3.16]
  MAPK11 (135984398): p38 MAP kinase [K04441; EC 2.7.11.24]
  MAPK13 (135996989): p38 MAP kinase [K04441; EC 2.7.11.24]
  MAPK14 (135997224): p38 MAP kinase [K04441; EC 2.7.11.24]
  MAPK12 (136003280): p38 MAP kinase [K04441; EC 2.7.11.24]
  CAMK2D (135988082): calcium/calmodulin-dependent protein kinase (CaM kinase) II [K04515; EC 2.7.11.17]
  CAMK2G (135990687): calcium/calmodulin-dependent protein kinase (CaM kinase) II [K04515; EC 2.7.11.17]
  CAMK2A (135993803): calcium/calmodulin-dependent protein kinase (CaM kinase) II [K04515; EC 2.7.11.17]
  CAMK2B (135998523): calcium/calmodulin-dependent protein kinase (CaM kinase) II [K04515; EC 2.7.11.17]
  INS (135989883): insulin [K04526]
  ITPR1 (135993176): inositol 1,4,5-triphosphate receptor type 1 [K04958]
  ITPR2 (135984500): inositol 1,4,5-triphosphate receptor type 2 [K04959]
  IGF1R (135992360): insulin-like growth factor 1 receptor [K05087; EC 2.7.10.1]
  IGF1 (135996768): insulin-like growth factor 1 [K05459]
  PLCZ1 (135999830): phosphatidylinositol phospholipase C, zeta [K05861; EC 3.1.4.11]
  CCNB1 (136002060): G2/mitotic-specific cyclin-B1 [K05868]
  PPP3R1 (135987059): serine/threonine-protein phosphatase 2B regulatory subunit [K06268]
  PPP1CB (135986734): serine/threonine-protein phosphatase PP1 catalytic subunit [K06269; EC 3.1.3.16]
  PPP1CA (135989446): serine/threonine-protein phosphatase PP1 catalytic subunit [K06269; EC 3.1.3.16]
  PPP1CC (135995121): serine/threonine-protein phosphatase PP1 catalytic subunit [K06269; EC 3.1.3.16]
  CCNE2 (135985190): G1/S-specific cyclin-E1 [K06626]
  CCNE1 (135991991): G1/S-specific cyclin-E1 [K06626]
  YWHAE (135995699): 14-3-3 protein epsilon [K06630]
  PLK1 (135994230): polo-like kinase 1 [K06631; EC 2.7.11.21]
  PTTG1 (135994056): securin [K06635]
  SMC1B (135993694): structural maintenance of chromosome 1 [K06636]
  SMC1A (135999628): structural maintenance of chromosome 1 [K06636]
  SMC3 (135990738): structural maintenance of chromosome 3 (chondroitin sulfate proteoglycan 6) [K06669]
  MAD1L1 (135994178): mitotic spindle assembly checkpoint protein MAD1 [K06679]
  ADCY1 (135985386): adenylate cyclase 1 [K08041; EC 4.6.1.1]
  ADCY2 (135985496): adenylate cyclase 2 [K08042; EC 4.6.1.1]
  ADCY3 (135987118): adenylate cyclase 3 [K08043; EC 4.6.1.1]
  ADCY5 (135990183): adenylate cyclase 5 [K08045; EC 4.6.1.1]
  ADCY6 (136000482): adenylate cyclase 6 [K08046; EC 4.6.1.1]
  ADCY7 (135991880): adenylate cyclase 7 [K08047; EC 4.6.1.1]
  ADCY8 (135984927): adenylate cyclase 8 [K08048; EC 4.6.1.1]
  ADCY9 (135994598): adenylate cyclase 9 [K08049; EC 4.6.1.1]
  PGR (135987342): progesterone receptor [K08556]
  AR (135993306): androgen receptor [K08557]
  SPDYA (135987664): speedy [K08694]
  SLK (135991199): STE20-like kinase [K08836; EC 2.7.11.1]
  FBXO5 (135986778): F-box protein 5 [K10292]
  AURKA (135994795): aurora kinase A [K11481; EC 2.7.11.1]
  SGO1 (135985980): shugoshin-like 1 [K11580]
  PPP2R5A (135987727): serine/threonine-protein phosphatase 2A regulatory subunit B' [K11584]
  PPP2R5D (135987803): serine/threonine-protein phosphatase 2A regulatory subunit B' [K11584]
  PPP2R5E (135988870): serine/threonine-protein phosphatase 2A regulatory subunit B' [K11584]
  PPP2R5C (135989272): serine/threonine-protein phosphatase 2A regulatory subunit B' [K11584]
  ANAPC13 (135991301): anaphase-promoting complex subunit 13 [K12456]
  REC8 (135999324): meiotic recombination protein REC8, animal type [K13054]
  STAG3 (136002858): cohesin complex subunit SA-3 [K13055]
  MAD2L2 (135997333): mitotic spindle assembly checkpoint protein MAD2B [K13728]
  YWHAZ (135985776): 14-3-3 protein beta/theta/zeta [K16197]
  YWHAQ (135987525): 14-3-3 protein beta/theta/zeta [K16197]
  YWHAB (135994924): 14-3-3 protein beta/theta/zeta [K16197]
  YWHAH (135995310): 14-3-3 protein gamma/eta [K16198]
  YWHAG (135995682): 14-3-3 protein gamma/eta [K16198]
  CCNB2 (135992750): G2/mitotic-specific cyclin-B2 [K21770]
  ANAPC15 (135988931): anaphase-promoting complex subunit 15 [K25228]
  ANAPC16 (135990839): anaphase-promoting complex subunit 16 [K25229]

Name of this pathway: Oocyte meiosis - Caloenas nicobarica (Nicobar pigeon)
KEGG pathway cnic04114
Class: Cellular Processes > Cell growth and death
